Organism: Piloderma croceum F 1598. Proteins placed by automatic annotation (unreviewed entries).

Member: gluconokinase (EC 2.7.1.12). Genes: PILCRDRAFT_819447 (A0A0C3FYC8)
  D-gluconate + ATP = 6-phospho-D-gluconate + ADP + H(+) [RHEA:19433]

Pathway: D-gluconate degradation (carbohydrate acid metabolism) in Piloderma croceum F 1598.
